Organism: Oryza sativa ssp. indica
Source: MapMan bin assignment (PLAZA 5.0)

Subgroup 1 (1):
OsR498G0714276100.01

Subgroup 2 (1):
OsR498G0306912500.01

Subgroup 3 (1):
OsR498G0101979800.01

Subgroup 4 (1):
OsR498G0409398600.01

Subgroup 5 (1):
OsR498G0815981900.01

Subgroup 6 (1):
OsR498G0511332400.01

Subgroup 7 (1):
OsR498G1221775200.01

MapMan bin: Vesicle trafficking > post-Golgi trafficking > vesicle tethering > Golgin-mediated tethering
Identifier: 22.3.4.10
Parent bin: Vesicle trafficking > post-Golgi trafficking > vesicle tethering
Child terms with annotated genes: Vesicle trafficking > post-Golgi trafficking > vesicle tethering > Golgin-mediated tethering > golgin (GRIP) (1); Vesicle trafficking > post-Golgi trafficking > vesicle tethering > Golgin-mediated tethering > golgin (CASP) (1); Vesicle trafficking > post-Golgi trafficking > vesicle tethering > Golgin-mediated tethering > golgin (GC1) (1); Vesicle trafficking > post-Golgi trafficking > vesicle tethering > Golgin-mediated tethering > golgin (GC2) (1); Vesicle trafficking > post-Golgi trafficking > vesicle tethering > Golgin-mediated tethering > golgin (GC3/GC4) (1); Vesicle trafficking > post-Golgi trafficking > vesicle tethering > Golgin-mediated tethering > golgin (GC5/TMF) (1); Vesicle trafficking > post-Golgi trafficking > vesicle tethering > Golgin-mediated tethering > golgin (GC6) (1)
